# Nitrotoluene degradation - Methanofervidicoccus sp. A16
KEGG pathway metf00633
Organism: Methanofervidicoccus sp. A16 (Prokaryotes > Archaea > Methanobacteriota > Methanofervidicoccus)
Derived from the reference map by orthology, which does not show that the pathway is active here.
Class: Metabolism > Xenobiotics biodegradation and metabolism

## Reactions
* 2,4-Diamino-6-nitrotoluene <=> 2,4-Diamino-6-hydroxylaminotoluene (R08034, EC 1.2.7.1). Catalysed by pyruvate ferredoxin oxidoreductase alpha subunit: porA (CFE53_05945); pyruvate ferredoxin oxidoreductase beta subunit: CFE53_05950; pyruvate ferredoxin oxidoreductase delta subunit: CFE53_05940; pyruvate ferredoxin oxidoreductase gamma subunit: CFE53_05935; anaerobic carbon-monoxide dehydrogenase iron sulfur subunit: CFE53_05955, CFE53_05960.
